# Csa20g015290 targets

Organism: Camelina sativa
Source: PlantRegMap
Method: promoter motif matches that lie in conserved elements or pass the FunTFBS conservation filter

Targets with a functional binding site (FunTFBS) (81):
Csa16g035880, Csa06g026420, Csa19g039210, Csa16g007750, Csa18g005410, Csa02g066980, Csa09g088010, Csa07g013290, Csa11g083420, Csa10g029430, Csa12g077640, Csa11g025150, Csa01g020430, Csa14g036170, Csa19g005430, Csa05g084610, Csa18g033380, Csa05g003440, Csa05g003450, Csa01g015590, Csa17g006920, Csa11g006720, Csa01g009720, Csa03g056740, Csa03g055810,
Csa17g088500, Csa03g029520, Csa18g033390, Csa17g039370, Csa03g055820, Csa08g053280, Csa15g076790, Csa18g039360, Csa13g007520, Csa15g026840, Csa20g040910, Csa12g027720, Csa13g011640, Csa17g085700, Csa09g081350, Csa12g037120, Csa01g020700, Csa12g022810, Csa14g059090, Csa17g007490, Csa16g045510, Csa15g024320, Csa16g040760, Csa02g002390, Csa14g001930,
Csa18g025910, Csa02g001260, Csa08g059850, Csa20g013130, Csa06g021710, Csa20g077700, Csa09g048580, Csa10g011720, Csa03g031830, Csa00555s050, Csa05g015070, Csa04g039420, Csa13g007510, Csa01g041430, Csa07g048190, Csa10g027850, Csa11g020090, Csa09g061700, Csa15g062040, Csa10g017500, Csa07g064740, Csa17g055470, Csa14g025570, Csa19g057820, Csa03g024170,
Csa11g012560, Csa03g019820, Csa17g026160, Csa14g020150, Csa08g059860, Csa04g024340
